Organism: Rattus norvegicus (translated from human by orthology)

Regulation collected from pathway and interaction resources:
Axin1 activates [this gene product] [SIGNOR, SignaLink3; PMID 12000790, 11818547, 23331499]
Sack1h activates [this gene product] [HINT, SIGNOR; PMID 29789297, 32707033, 33961781]
A6I1F6 activates [this gene product] [HINT, SIGNOR; PMID 29789297, 32707033]
A6HRI9 activates [this gene product] [SIGNOR; PMID 29789297]
A6J4J4 activates [this gene product] [SIGNOR; PMID 22976441]
Prkca activates [this gene product] [PhosphoSite, SIGNOR; PMID 31096047]
Sack1e activates [this gene product] [SIGNOR; PMID 29789297]
Signalling regulators without a cited paper, each acts on [this gene product]: Akt1, Clk2 [iPTMnet]; Prkaca [Wang, iPTMnet]
Signalling regulators without a cited paper, each activates [this gene product]: Plk1 [Wang]
A0A0G2JSI8 regulates transcription of [this gene product] [HTRIdb; PMID 20610535]
Zfp263 regulates transcription of [this gene product] [PAZAR, ReMap, DoRothEA confidence B; PMID 19887448]
Phosphorylation at Ser53 by Prkca [PhosphoSite, SIGNOR; PMID 31096047]
Phosphorylation at Thr161 by Prkca [PhosphoSite]
Phosphorylation at Thr174 by Prkca [PhosphoSite]
Phosphorylation at Thr176 by Prkca [PhosphoSite, SIGNOR; PMID 31096047]
Phosphorylation at Ser181 by Prkca [PhosphoSite, SIGNOR; PMID 31096047]
Phosphorylation at Ser191 by Prkca [PhosphoSite]
Phosphorylation at Ser298 by Prkca [PhosphoSite]
Phosphorylation at Ser328 by Chek1 [PhosphoSite]
Phosphorylation at Ser331 by Chek1 [PhosphoSite]
Phosphorylation at Ser370 by Chek1 [PhosphoSite]; Akt1 [PhosphoSite]
Phosphorylation at Thr397 by Chek1 [PhosphoSite]
Binding partners, no direction known: A0A8I5ZLB0 [HINT, HuRI, IntAct; PMID 33961781, 32296183]; A6HC19 [SPIKE; PMID 21718540]; App [HINT, InnateDB; PMID 21244100, 21832049]; Dact2 [SPIKE; PMID 21718540]; Dact3 [SPIKE; PMID 21718540]; Gapvd1 [HINT, IntAct; PMID 32707033, 33961781, 35271311]; Mcc [HINT, IntAct, SPIKE; PMID 17353931, 32707033, 33961781, 17145710]; Pcm1 [HINT, Wang; PMID 26638075, 32707033]

Target: Csnk1d
Identifier: Q06486
Protein name: Casein kinase I isoform delta